Butanoate metabolism - Acetobacterium wieringae
KEGG pathway awi00650
Organism: Acetobacterium wieringae (Prokaryotes > Bacteria > Clostridia > Acetobacterium)
The steps and any description are KEGG's general ones. This genome's genes are matched to them by orthology.
Class: Metabolism > Carbohydrate metabolism

## GABA (gamma-Aminobutyrate) shunt (module M00027, partly present)
1. L-Glutamate => 4-Aminobutanoate. L-Glutamate <=> 4-Aminobutanoate + CO2 (R00261, EC 4.1.1.15). Catalysed by glutamate decarboxylase: CHL1_003055.
2. 4-Aminobutanoate <=> Succinate semialdehyde. 4-Aminobutanoate + 2-Oxoglutarate <=> Succinate semialdehyde + L-Glutamate (R01648, EC 2.6.1.19). Catalysed by 4-aminobutyrate aminotransferase / (S)-3-amino-2-methylpropionate transaminase / 5-aminovalerate transaminase: CHL1_001592.
3. Succinate semialdehyde => Succinate. Reaction R00713 or R00714. No gene is listed for this step.

## Further reactions
Acetoacetyl-CoA <=> Acetoacetate. Acetoacetyl-CoA + Acetate <=> Acetoacetate + Acetyl-CoA (R01359, EC 2.8.3.8). Catalysed by acetate CoA/acetoacetate CoA-transferase alpha subunit: CHL1_002675; acetate CoA/acetoacetate CoA-transferase beta subunit: CHL1_002674.
Pyruvate => (S)-2-Acetolactate. (S)-2-Acetolactate + CO2 <=> 2 Pyruvate (R00226, EC 2.2.1.6). Catalysed by acetolactate synthase I/II/III large subunit: ilvB (CHL1_002112), ilvB (CHL1_002470); acetolactate synthase I/III small subunit: ilvN (CHL1_002110).
(S)-2-Acetolactate => (R)-Acetoin. (S)-2-Acetolactate <=> (R)-Acetoin + CO2 (R02948, EC 4.1.1.5). Catalysed by acetolactate decarboxylase: budA (CHL1_001620), CHL1_002792.
Pyruvate => Acetyl-CoA. 2 Reduced ferredoxin + Acetyl-CoA + CO2 + 2 H+ <=> 2 Oxidized ferredoxin + Pyruvate + CoA (R01196, EC 1.2.7.1, 1.2.7.11). Catalysed by pyruvate ferredoxin oxidoreductase alpha subunit: porA (CHL1_002290); pyruvate ferredoxin oxidoreductase beta subunit: CHL1_002291; pyruvate ferredoxin oxidoreductase delta subunit: CHL1_002289; pyruvate ferredoxin oxidoreductase gamma subunit: CHL1_002288; 2-oxoglutarate/2-oxoacid ferredoxin oxidoreductase subunit alpha: CHL1_003101; 2-oxoglutarate/2-oxoacid ferredoxin oxidoreductase subunit beta: CHL1_003102; pyruvate-ferredoxin/flavodoxin oxidoreductase: nifJ (CHL1_001098).
Butanoyl-CoA <=> Butanoylphosphate. Butanoyl-CoA + Orthophosphate <=> CoA + Butanoylphosphate (R01174, EC 2.3.1.19). Catalysed by phosphate butyryltransferase: CHL1_001743.
Butanoyl-CoA <=> Butanoic acid. Butanoyl-CoA + Acetate <=> Butanoic acid + Acetyl-CoA (R01179, EC 2.8.3.8). Catalysed by acetate CoA/acetoacetate CoA-transferase alpha subunit: CHL1_002675; acetate CoA/acetoacetate CoA-transferase beta subunit: CHL1_002674.
Butanoic acid <=> Butanoylphosphate. ATP + Butanoic acid <=> ADP + Butanoylphosphate (R01688, EC 2.7.2.7). Catalysed by butyrate kinase: buk (CHL1_001245).
Crotonoyl-CoA <=> (S)-3-Hydroxybutanoyl-CoA. (S)-3-Hydroxybutanoyl-CoA <=> Crotonoyl-CoA + H2O (R03026, EC 4.2.1.150). Catalysed by short-chain-enoyl-CoA hydratase: CHL1_003588.
(S)-3-Hydroxybutanoyl-CoA <=> Acetoacetyl-CoA. (S)-3-Hydroxybutanoyl-CoA + NADP+ <=> Acetoacetyl-CoA + NADPH + H+ (R01976, EC 1.1.1.157). Catalysed by 3-hydroxybutyryl-CoA dehydrogenase: CHL1_003365.
4-Hydroxybutanoic acid <=> Succinate semialdehyde. 4-Hydroxybutanoic acid + NAD+ <=> Succinate semialdehyde + NADH + H+ (R01644, EC 1.1.1.61). Catalysed by 4-hydroxybutyrate dehydrogenase: CHL1_001593.

## Compounds on the reference map, across all species
Pyruvate; Acetyl-CoA; L-Glutamate; 2-Oxoglutarate; Succinate; Succinyl-CoA; Fumarate; Methanol; Butanoyl-CoA; Acetoacetate; Acetone; Succinate semialdehyde; Butanoic acid; Acetoacetyl-CoA; 4-Aminobutanoate; (S)-3-Hydroxy-3-methylglutaryl-CoA; (R)-Malate; Diacetyl; (R)-Acetoin; Crotonoyl-CoA; 4-Hydroxybutanoic acid; (R)-3-Hydroxybutanoate; (S)-3-Hydroxybutanoyl-CoA; Maleic acid; Butanal; (S)-Acetoin; Propan-2-ol; Vinylacetyl-CoA; Glutaconyl-1-CoA; Butanoylphosphate; 2-Hydroxyglutarate; (R,R)-Butane-2,3-diol; (S,S)-Butane-2,3-diol; 2-Hydroxyglutaryl-CoA; (R)-3-Hydroxybutanoyl-CoA; (R)-3-((R)-3-Hydroxybutanoyloxy)butanoate; (S)-2-Acetolactate; 1-Butanol; Poly-beta-hydroxybutyrate; 3-Butynoate; 3-Butyn-1-al; 3-Butyn-1-ol; 4-Hydroxybutyryl-CoA; Methyl acetate; meso-2,3-Butanediol; Propane; Butane

## Related pathways
Glycolysis / Gluconeogenesis; Citrate cycle (TCA cycle); Alanine, aspartate and glutamate metabolism; Arginine and proline metabolism; Pyruvate metabolism; Vitamin B6 metabolism
